A KEGG organism pathway
Organism: Fusarium oxysporum (Eukaryotes > Fungi > Ascomycetes > Sordariomycetes)
The steps and any description are KEGG's general ones. This genome's genes are matched to them by orthology.

## Reactions
* Selenate => Adenylyl selenate. ATP + Selenate <=> Diphosphate + Adenylyl selenate (R04929, EC 2.7.7.4). Catalysed by sulfate adenylyltransferase: FOXG_03600.
* Se-Methyl-L-selenocysteine => Methaneselenol. Se-Methyl-L-selenocysteine + H2O <=> Pyruvate + Ammonia + Methaneselenol (R09366, EC 4.4.1.1). Catalysed by cystathionine gamma-lyase: FOXG_00214.
* L-Selenocysteine => L-Selenocystathionine. O-Phosphorylhomoserine + L-Selenocysteine <=> L-Selenocystathionine + Orthophosphate (R04944, EC 2.5.1.48). Catalysed by cystathionine gamma-synthase: FOXG_00553, FOXG_03640, FOXG_08167.
* L-Selenocystathionine => Selenohomocysteine. L-Selenocystathionine + H2O <=> Selenohomocysteine + Ammonia + Pyruvate (R04941, EC 4.4.1.13). Catalysed by cysteine-S-conjugate beta-lyase: FOXG_04200.
* Selenohomocysteine => L-Selenomethionine. Selenohomocysteine + 5-Methyltetrahydropteroyltri-L-glutamate <=> L-Selenomethionine + Tetrahydropteroyltri-L-glutamate (R09365, EC 2.1.1.14). Catalysed by 5-methyltetrahydropteroyltriglutamate--homocysteine methyltransferase: FOXG_12759.
* L-Selenomethionine => Methaneselenol. L-Selenomethionine + H2O <=> Methaneselenol + Ammonia + 2-Oxobutanoate (R04770, EC 4.4.1.1). Catalysed by cystathionine gamma-lyase: FOXG_00214.
* L-Selenomethionine => Selenomethionyl-tRNA(Met). ATP + L-Selenomethionine + tRNA(Met) <=> AMP + Diphosphate + Selenomethionyl-tRNA(Met) (R04773, EC 6.1.1.10). Catalysed by methionyl-tRNA synthetase: FOXG_03185, FOXG_07595.
* L-Selenocysteine => L-Selenocystathionine. O-Succinyl-L-homoserine + L-Selenocysteine <=> L-Selenocystathionine + Succinate (R04946, EC 2.5.1.48). Catalysed by cystathionine gamma-synthase: FOXG_00553, FOXG_03640, FOXG_08167.
* Selenite => Hydrogen selenide. Hydrogen selenide + 3 NADP+ + 3 H2O <=> Selenite + 3 NADPH + 5 H+ (R03596, EC 1.8.1.9). Catalysed by thioredoxin reductase (NADPH): FOXG_00831.
* Methylselenic acid => Methaneselenol. 2 NADPH + 2 H+ + Methylselenic acid <=> 2 NADP+ + 2 H2O + Methaneselenol (R09372, EC 1.8.1.9). Catalysed by thioredoxin reductase (NADPH): FOXG_00831.

This pathway is Selenocompound metabolism - Fusarium oxysporum.
KEGG pathway fox00450
Class: Metabolism > Metabolism of other amino acids
